Protein homeostasis > proteolysis > metallopeptidase activities > carboxypeptidase activities > M14-class carboxypeptidase
Marchantia polymorpha, MapMan bin assignment (MapMan store resource 538)

Identifier: 19.4.5.7.1
Parent bin: Protein homeostasis > proteolysis > metallopeptidase activities > carboxypeptidase activities

Genes assigned to this bin (1):
- mapoly0045s0063
